One subsystem of EMBL GEMs Winogradskyella jejuensis DSM 25330, a genome-scale metabolic model of Winogradskyella jejuensis DSM 25330: 88 reactions and 39 genes.
The model file names no subsystems; reactions are grouped by the subsystem or pathway that their identifiers have in BiGG, VMH, KEGG or MetaCyc, so a group may be only a fragment of its pathway.

- AMP + ATP ⇌ 2 ADP in the cytosol. Adenylate kinase (EC 2.7.4.3), encoded by WP_073085296.1.
- AMP + GTP ⇌ ADP + GDP in the cytosol. Adentylate kinase (GTP) (EC 2.7.4.4), encoded by WP_073083477.1 or WP_073085296.1.
- 2 ATP + H+ → P1,P4-Bis(5'-adenosyl) tetraphosphate + Diphosphate in the cytosol. Ap4A synthetase (EC 2.7.7), encoded by WP_073084933.1.
- P1,P4-Bis(5'-adenosyl) tetraphosphate + H2O → 2 ADP + 2 H+ in the cytosol. Ap4A hydrolase (EC 3.6.1.41), no gene assigned.
- ATP + H+ + H2O → ITP + Ammonium in the cytosol. ATP amine hydrolysis (spontaneous) (EC 3.5.4.18), spontaneous (no gene).
- AMP + ITP ⇌ ADP + IDP in the cytosol. Adentylate kinase (ITP), encoded by WP_073085296.1.
- H2O + ITP → H+ + IDP + Phosphate in the cytosol. Nucleoside-triphosphatase (ITP) (EC 3.6.1.5), encoded by WP_073084815.1.
- H2O + ITP → H+ + IMP + Diphosphate in the cytosol. Nucleoside triphosphate pyrophosphorylase (itp) (EC 3.6.1.8), encoded by WP_073081668.1 or WP_073086084.1.
- Cytosine + H+ + H2O → Ammonium + Uracil in the cytosol. Cytosine deaminase (EC 3.5.4.1), encoded by WP_073084361.1.
- Deoxyuridine + Phosphate ⇌ 2-Deoxy-D-ribose 1-phosphate + Uracil in the cytosol. Deoxyuridine phosphorylase (EC 2.4.2.4), encoded by WP_073082864.1.
- Deoxyadenosine + Phosphate ⇌ 2-Deoxy-D-ribose 1-phosphate + Adenine in the cytosol. Purine-nucleoside phosphorylase (Deoxyadenosine) (EC 2.4.2.1), encoded by WP_073082864.1 or WP_073087511.1.
- Deoxyguanosine + Phosphate ⇌ 2-Deoxy-D-ribose 1-phosphate + Guanine in the cytosol. Purine-nucleoside phosphorylase (Deoxyguanosine) (EC 2.4.2.4), encoded by WP_073082864.1 or WP_073087511.1.
- Deoxyinosine + Phosphate ⇌ 2-Deoxy-D-ribose 1-phosphate + Hypoxanthine in the cytosol. Purine-nucleoside phosphorylase (Deoxyinosine) (EC 2.4.2.4), encoded by WP_073082864.1 or WP_073087511.1.
- Phosphate + Thymidine ⇌ 2-Deoxy-D-ribose 1-phosphate + Thymine in the cytosol. Thymidine phosphorylase (EC 2.4.2.4), no gene assigned.
- Inosine + Phosphate ⇌ Hypoxanthine + Alpha-D-Ribose 1-phosphate in the cytosol. Purine-nucleoside phosphorylase (Inosine) (EC 2.4.2.15), encoded by WP_073082864.1 or WP_073087511.1.
- Adenosine + Phosphate ⇌ Adenine + Alpha-D-Ribose 1-phosphate in the cytosol. Purine-nucleoside phosphorylase (Adenosine) (EC 2.4.2.1), encoded by WP_073082864.1 or WP_073087511.1.
- Adenine + H+ + H2O → Hypoxanthine + Ammonium in the cytosol. Adenine deaminase (EC 3.5.4.2), encoded by WP_073086164.1.
- Guanosine + Phosphate ⇌ Guanine + Alpha-D-Ribose 1-phosphate in the cytosol. Purine-nucleoside phosphorylase (Guanosine) (EC 2.4.2.15), encoded by WP_073082864.1 or WP_073087511.1.
- Phosphate + Xanthosine ⇌ Alpha-D-Ribose 1-phosphate + Xanthine in the cytosol. Purine-nucleoside phosphorylase (Xanthosine) (EC 2.4.2.1), encoded by WP_073082864.1 or WP_073087511.1.
- 5-Phospho-alpha-D-ribose 1-diphosphate + Uracil → Diphosphate + UMP in the cytosol. Uracil phosphoribosyltransferase (EC 2.4.2.9), encoded by WP_073081362.1 or WP_073083771.1 or WP_073086339.1.
- H2O + UMP → Phosphate + Uridine in the cytosol. 5'-nucleotidase (UMP) (EC 3.1.3.5), encoded by WP_073085336.1 or WP_073087574.1.
- ATP + Uridine → ADP + H+ + UMP in the cytosol. Uridine kinase  ATPUridine (EC 2.7.1.48), encoded by WP_073081579.1.
- ATP + UMP ⇌ ADP + UDP in the cytosol. UMP kinase (EC 2.7.4.4), encoded by WP_073084443.1 or WP_073086331.1.
- GTP + Uridine → GDP + H+ + UMP in the cytosol. Uridine kinase (GTP:Uridine) (EC 2.7.1.48), encoded by WP_073081579.1.
- ATP + CMP ⇌ ADP + CDP in the cytosol. Cytidylate kinase (CMP) (EC 2.7.4.25), encoded by WP_073086331.1.
- ATP + CDP ⇌ ADP + CTP in the cytosol. Nucleoside-diphosphate kinase (ATP:CDP) (EC 2.7.4.6), encoded by WP_073087356.1.
- CTP + H2O → CDP + H+ + Phosphate in the cytosol. Nucleoside-triphosphatase (CTP) (EC 3.6.1.5), encoded by WP_073084815.1.
- CDP + H+ + Phosphoenolpyruvate → CTP + Pyruvate in the cytosol. Pyruvate kinase(4) (EC 2.7.1.40), encoded by WP_073084066.1.
- CTP + H2O → CMP + H+ + Diphosphate in the cytosol. Nucleoside triphosphate pyrophosphorylase (ctp) (EC 3.6.1.8), encoded by WP_073081668.1.
- CTP + Reduced thioredoxin → DCTP + H2O + Oxidized thioredoxin in the cytosol. Ribonucleoside triphosphate reductase  CTP (EC 1.17.4.2), encoded by WP_073082422.1.
- ATP + DCDP ⇌ ADP + DCTP in the cytosol. Nucleoside-diphosphate kinase (ATP:dCDP) (EC 2.7.4.6), encoded by WP_073087356.1.
- DCTP + H2O → DCMP + H+ + Diphosphate in the cytosol. Nucleoside triphosphate pyrophosphorylase (dctp) (EC 3.6.1.65), encoded by WP_073081668.1.
- ATP + DCMP ⇌ ADP + DCDP in the cytosol. Cytidylate kinase (dCMP) (EC 2.7.4.25), encoded by WP_073086331.1.
- DCMP + H2O → Deoxycytidine + Phosphate in the cytosol. 5'-nucleotidase (dCMP) (EC 3.1.3.89), encoded by WP_073087574.1.
- Deoxycytidine + H+ + H2O → Deoxyuridine + Ammonium in the cytosol. Deoxycytidine deaminase (EC 3.5.4.5), encoded by WP_073085184.1.
- ATP + Deoxyuridine → ADP + DUMP + H+ in the cytosol. Deoxyuridine kinase (ATP:Deoxyuridine) (EC 2.7.1.21), encoded by WP_073084003.1.
- DUMP + H2O → Deoxyuridine + Phosphate in the cytosol. 5'-nucleotidase (dUMP) (EC 3.1.3.89), encoded by WP_073085336.1 or WP_073087574.1.
- DUMP + 5,10-Methylenetetrahydrofolate → 7,8-Dihydrofolate + DTMP in the cytosol. Thymidylate synthase (EC 2.1.1.45), encoded by WP_073082939.1.
- ATP + DTMP ⇌ ADP + DTDP in the cytosol. DTMP kinase (EC 2.7.4.9), no gene assigned.
- ATP + DTDP ⇌ ADP + DTTP in the cytosol. Nucleoside-diphosphate kinase (ATP:dTDP) (EC 2.7.4.6), encoded by WP_073087356.1.
- DTTP + H2O → DTMP + H+ + Diphosphate in the cytosol. Nucleoside triphosphate pyrophosphorylase (dttp) (EC 3.6.1.19), encoded by WP_073081668.1.
- DTMP + H2O → Phosphate + Thymidine in the cytosol. 5'-nucleotidase (dTMP) (EC 3.1.3.89), encoded by WP_073085336.1 or WP_073087574.1.
- ATP + Thymidine → ADP + DTMP + H+ in the cytosol. Thymidine kinase (ATP:thymidine) (EC 2.7.1.21), encoded by WP_073084003.1.
- ATP + DUMP ⇌ ADP + DUDP in the cytosol. Uridylate kinase (dUMP) (EC 2.7.4.9), encoded by WP_073086331.1.
- ATP + DUDP ⇌ ADP + DUTP in the cytosol. Nucleoside-diphosphate kinase (ATP:dUDP) (EC 2.7.4.6), encoded by WP_073087356.1.
- DUTP + H2O → DUMP + H+ + Diphosphate in the cytosol. DUTP diphosphatase (EC 3.6.1.23), encoded by WP_073083724.1.
- CDP + Reduced thioredoxin → DCDP + H2O + Oxidized thioredoxin in the cytosol. Ribonucleoside-diphosphate reductase (CDP) (EC 1.17.4.1), encoded by WP_073084626.1 or (WP_073084331.1 and WP_073084333.1) or (WP_073082058.1 and WP_073084331.1 and WP_073084333.1).
- 2 GTP → 2 Diphosphate + Cyclic diguanosine monophosphate in the cytosol. Diguanylate cyclase, encoded by WP_073081777.1 or WP_073084586.1 or WP_073087130.1 or WP_073087132.1 or WP_083573399.1.
- GTP + H+ + H2O → Ammonium + XTP in the cytosol. GTP amine hydrolysis (spontaneous), spontaneous (no gene).
- H2O + XTP → H+ + Diphosphate + Xanthosine 5'-phosphate in the cytosol. Nucleoside triphosphate pyrophosphorylase (xtp) (EC 3.6.1.66), encoded by WP_073086084.1.
- H2O + Xanthosine 5'-phosphate → Phosphate + Xanthosine in the cytosol. 5'-nucleotidase (XMP) (EC 3.1.3.5), encoded by WP_073087574.1.
- ATP + Inosine → ADP + H+ + IMP in the cytosol. Insosine kinase (EC 2.7.1.73), no gene assigned.
- H2O + 5-Phosphoguanylyl(3->5)guanosine → 2 GMP + H+ in the cytosol. Linear diguanylate phosphodiesterase, no gene assigned.
- ATP + GMP ⇌ ADP + GDP in the cytosol. Guanylate kinase (GMP:ATP) (EC 2.7.4.8), encoded by WP_073083477.1.
- GMP + H2O → Guanosine + Phosphate in the cytosol. 5'-nucleotidase (GMP) (EC 3.1.3.5), encoded by WP_073087574.1.
- ATP + GDP ⇌ ADP + GTP in the cytosol. Nucleoside-diphosphate kinase (ATP:GDP) (EC 2.7.4.6), encoded by WP_073087356.1.
- ATP + UDP ⇌ ADP + UTP in the cytosol. Nucleoside-diphosphate kinase (ATP:UDP) (EC 2.7.4.6), encoded by WP_073087356.1.
- H2O + UTP → H+ + Diphosphate + UMP in the cytosol. Nucleoside triphosphate pyrophosphorylase (utp) (EC 3.6.1.8), encoded by WP_073081668.1.
- Reduced thioredoxin + UTP → DUTP + H2O + Oxidized thioredoxin in the cytosol. Ribonucleoside triphosphate reductase  UTP (EC 1.17.4.2), encoded by WP_073082422.1.
- ATP + H+ + Nicotinate D-ribonucleotide ⇌ Deamino-NAD+ + Diphosphate in the cytosol. Nicotinate-nucleotide adenylyltransferase (EC 2.7.7.18), encoded by WP_073083480.1.
- CMP + H2O → Cytidine + Phosphate in the cytosol. 5'-nucleotidase (CMP) (EC 3.1.3.91), encoded by WP_073087574.1.
- Cytidine + H+ + H2O → Ammonium + Uridine in the cytosol. Cytidine deaminase (EC 3.5.4.5), encoded by WP_073085184.1.
- ATP + Cytidine → ADP + CMP + H+ in the cytosol. ATP:cytidine 5'-phosphotransferase (EC 2.7.1.48), encoded by WP_073081579.1.
- Cytidine + GTP → CMP + GDP + H+ in the cytosol. Cytidine kinase (GTP) (EC 2.7.1.48), encoded by WP_073081579.1.
- AMP + H2O → Adenosine + Phosphate in the cytosol. 5'-nucleotidase (AMP) (EC 3.1.3.5), encoded by WP_073087574.1.
- Adenosine + ATP → ADP + AMP + H+ in the cytosol. Adenosine kinase (EC 2.7.1.74), encoded by WP_073084055.1 or WP_073084773.1 or WP_073085296.1.
- GTP + H2O → GDP + H+ + Phosphate in the cytosol. Nucleoside-triphosphatase (GTP) (EC 3.6.5.6), encoded by WP_073084815.1.
- GTP + H2O → GMP + H+ + Diphosphate in the cytosol. Nucleoside triphosphate pyrophosphorylase (gtp) (EC 3.6.1.8), encoded by WP_073081668.1.
- ATP + H2O → AMP + H+ + Diphosphate in the cytosol. Nucleoside triphosphate pyrophosphorylase (atp) (EC 3.6.1.8), encoded by WP_073081668.1.
- H+ + Phosphoenolpyruvate + UDP → Pyruvate + UTP in the cytosol. Pyruvate kinase(2) (EC 2.7.1.40), encoded by WP_073084066.1.
- GDP + H+ + Phosphoenolpyruvate → GTP + Pyruvate in the cytosol. Pyruvate kinase(3) (EC 2.7.1.40), encoded by WP_073084066.1.
- ADP + Reduced thioredoxin → DADP + H2O + Oxidized thioredoxin in the cytosol. Ribonucleoside-diphosphate reductase (ADP) (EC 1.17.4.1), encoded by WP_073084626.1 or (WP_073084331.1 and WP_073084333.1) or (WP_073082058.1 and WP_073084331.1 and WP_073084333.1).
- ATP + DAMP ⇌ ADP + DADP in the cytosol. Deoxyadenylate kinase (EC 2.7.4.3), encoded by WP_073081716.1 or WP_073085296.1.
- ATP + DADP ⇌ ADP + DATP in the cytosol. Nucleoside-diphosphate kinase (ATP:dADP) (EC 2.7.4.6), encoded by WP_073087356.1.
- DATP + H+ + H2O → DITP + Ammonium in the cytosol. DATP amine hydrolysis (spontaneous), spontaneous (no gene).
- DITP + H2O → DIMP + H+ + Diphosphate in the cytosol. Nucleoside triphosphate pyrophosphorylase (ditp) (EC 3.6.1.66), encoded by WP_073081668.1 or WP_073086084.1.
- DIMP + H2O → Deoxyinosine + Phosphate in the cytosol. 5'-nucleotidase (dIMP), no gene assigned.
- DATP + H2O → DAMP + H+ + Diphosphate in the cytosol. Nucleoside triphosphate pyrophosphorylase (datp) (EC 3.6.1.19), encoded by WP_073081668.1.
- DAMP + H2O → Deoxyadenosine + Phosphate in the cytosol. 5'-nucleotidase (dAMP) (EC 3.1.3.89), encoded by WP_073087574.1.
- GDP + Reduced thioredoxin → DGDP + H2O + Oxidized thioredoxin in the cytosol. Ribonucleoside-diphosphate reductase (GDP) (EC 1.17.4.1), encoded by WP_073084626.1 or (WP_073084331.1 and WP_073084333.1) or (WP_073082058.1 and WP_073084331.1 and WP_073084333.1).
- ATP + DGMP ⇌ ADP + DGDP in the cytosol. Deoxyguanylate kinase (dGMP:ATP) (EC 2.7.4.8), encoded by WP_073083477.1.
- ATP + DGDP ⇌ ADP + DGTP in the cytosol. Nucleoside-diphosphate kinase (ATP:dGDP) (EC 2.7.4.6), encoded by WP_073087356.1.
- DGTP + H2O → DGMP + H+ + Diphosphate in the cytosol. Nucleoside triphosphate pyrophosphorylase (dgtp) (EC 3.6.1.19), encoded by WP_073081668.1.
- DGMP + H2O → Deoxyguanosine + Phosphate in the cytosol. 5'-nucleotidase (dGMP) (EC 3.1.3.89), encoded by WP_073087574.1.
- DGTP + H2O → Deoxyguanosine + Inorganic triphosphate in the cytosol. Nucleoside triphosphate tripolyhydrolase (EC 3.1.5.1), encoded by WP_073084353.1.
- Reduced thioredoxin + UDP → DUDP + H2O + Oxidized thioredoxin in the cytosol. Ribonucleoside-diphosphate reductase (UDP) (EC 1.17.4.1), encoded by WP_073084626.1 or (WP_073084331.1 and WP_073084333.1) or (WP_073082058.1 and WP_073084331.1 and WP_073084333.1).
- ATP + Reduced thioredoxin → DATP + H2O + Oxidized thioredoxin in the cytosol. Ribonucleoside triphosphate reductase  ATP (EC 1.17.4.2), encoded by WP_073082422.1.
- GTP + Reduced thioredoxin → DGTP + H2O + Oxidized thioredoxin in the cytosol. Ribonucleoside triphosphate reductase  GTP (EC 1.17.4.2), encoded by WP_073082422.1.

Genes: WP_073086164.1, WP_073085296.1, WP_073083477.1, WP_073084055.1, WP_073084773.1, WP_073084933.1, WP_073084361.1, WP_073085184.1, WP_073081579.1, WP_073086331.1, WP_073081716.1, WP_073081777.1, WP_073084586.1, WP_073087130.1, WP_073087132.1, WP_083573399.1, WP_073084003.1, WP_073082864.1, WP_073083724.1, WP_073087356.1, WP_073083480.1, WP_073085336.1, WP_073087574.1, WP_073084815.1, WP_073081668.1, WP_073086084.1, WP_073084353.1, WP_073087511.1, WP_073084066.1, WP_073084626.1, WP_073084331.1, WP_073084333.1, WP_073082058.1, WP_073082422.1, WP_073082939.1, WP_073084443.1, WP_073081362.1, WP_073083771.1, WP_073086339.1

Subsystem: Nucleotide Salvage Pathway